Protoporphyrin-IX biosynthesis in Pseudomonas borbori

Class: Porphyrin-containing compound metabolism. Proteins placed by automatic annotation (unreviewed entries).

Sub-pathway: 5-aminolevulinate from L-glutamyl-tRNA(Glu)
Step 1 of 2: glutamyl-tRNA reductase (EC 1.2.1.70). Genes: hemA (SAMN05216190_13733, A0A1I5WA42)
  (S)-4-amino-5-oxopentanoate + tRNA(Glu) + NADP(+) = L-glutamyl-tRNA(Glu) + NADPH + H(+) [RHEA:12344]
Step 2 of 2: glutamate-1-semialdehyde 2,1-aminomutase (EC 5.4.3.8). Genes: hemL (SAMN05216190_106119, A0A1I5NEE3)
  (S)-4-amino-5-oxopentanoate = 5-aminolevulinate [RHEA:14265]

Sub-pathway: 5-aminolevulinate from glycine
Step 1 of 1: 5-aminolevulinate synthase (EC 2.3.1.37). Genes: SAMN05216190_13828 (A0A1I5WD58)
  succinyl-CoA + glycine + H(+) = 5-aminolevulinate + CO2 + CoA [RHEA:12921]

Sub-pathway: coproporphyrinogen-III from 5-aminolevulinate
Step 1 of 4: porphobilinogen synthase (EC 4.2.1.24). Genes: SAMN05216190_109121 (A0A1I5PW52)
  2 5-aminolevulinate = porphobilinogen + 2 H2O + H(+) [RHEA:24064]
Step 2 of 4: hydroxymethylbilane synthase (EC 2.5.1.61). Genes: hemC (SAMN05216190_109107, A0A1I5PVH1)
  4 porphobilinogen + H2O = hydroxymethylbilane + 4 NH4(+) [RHEA:13185]
Step 3 of 4: uroporphyrinogen-III synthase (EC 4.2.1.75). Genes: SAMN05216190_109108 (A0A1I5PW14)
  hydroxymethylbilane = uroporphyrinogen III + H2O [RHEA:18965]
Step 4 of 4: uroporphyrinogen decarboxylase (EC 4.1.1.37). Genes: hemE (SAMN05216190_11336, A0A1I5RHC8)
  uroporphyrinogen III + 4 H(+) = coproporphyrinogen III + 4 CO2 [RHEA:19865]

Sub-pathway: protoporphyrinogen-IX from coproporphyrinogen-III (AdoMet route)
Step 1 of 1: coproporphyrinogen dehydrogenase (EC 1.3.98.3). Genes: SAMN05216190_10139 (A0A1I5K5U7), SAMN05216190_10163 (A0A1I5K734), SAMN05216190_10888 (A0A1I5PA99)
  coproporphyrinogen III + 2 S-adenosyl-L-methionine = protoporphyrinogen IX + 2 5'-deoxyadenosine + 2 L-methionine + 2 CO2 [RHEA:15425]

Sub-pathway: protoporphyrinogen-IX from coproporphyrinogen-III (O2 route)
Step 1 of 1: coproporphyrinogen oxidase (EC 1.3.3.3). Genes: hemF (SAMN05216190_11682, A0A1I5SKJ3)
  coproporphyrinogen III + O2 + 2 H(+) = protoporphyrinogen IX + 2 CO2 + 2 H2O [RHEA:18257]

Sub-pathway: protoporphyrin-IX from protoporphyrinogen-IX
Step 1 of 1. Genes: SAMN05216190_1535 (A0A1I5X9J3)
  protoporphyrinogen IX + 3 A = protoporphyrin IX + 3 AH2 [RHEA:62000]
